glutaminyl-tRNAgln biosynthesis via transamidation

Organism: Phaseolus vulgaris
Source: CommonbeanCyc enzyme list, placed on PMN pathways by enzyme name (computationally predicted pathway/genome database)

Reaction steps:
1. a tRNAGln + L-glutamate + ATP => an L-glutamyl-[tRNAGln] + AMP + diphosphate (EC 6.1.1.24; RXN-9386)
   no enzyme is linked to this step in the database
2. ATP + an L-glutamyl-[tRNAGln] => a 5-phosphooxy-L-glutamyl-[tRNAGln] + ADP (RXN-20082)
   no enzyme is linked to this step in the database
3. L-glutamine + H2O => L-glutamate + ammonia + H+ (EC 3.5.1.38, 3.5.1.2; GLUTAMIN-RXN)
   enzyme: glutaminase, encoded by Phvul.006G069300, Phvul.003G274700, Phvul.006G046400, Phvul.L003946, Phvul.002G280000, Phvul.005G044500, Phvul.002G091800, Phvul.007G091500, Phvul.005G137400, Phvul.002G290100, Phvul.002G101900, Phvul.007G216100, Phvul.002G322100, Phvul.008G259900, Phvul.001G076400, Phvul.001G123900, Phvul.001G252200, Phvul.009G053900, Phvul.010G001900, Phvul.009G147600, Phvul.006G171100, Phvul.006G036200, Phvul.011G180900
4. a 5-phosphooxy-L-glutamyl-[tRNAGln] + ammonium => an L-glutaminyl-[tRNAGln] + phosphate + H+ (RXN-20083)
   no enzyme is linked to this step in the database
   follows step 2

Genes (23): Phvul.006G069300, Phvul.003G274700, Phvul.006G046400, Phvul.L003946, Phvul.002G280000, Phvul.005G044500, Phvul.002G091800, Phvul.007G091500, Phvul.005G137400, Phvul.002G290100, Phvul.002G101900, Phvul.007G216100, Phvul.002G322100, Phvul.008G259900, Phvul.001G076400, Phvul.001G123900, Phvul.001G252200, Phvul.009G053900, Phvul.010G001900, Phvul.009G147600, Phvul.006G171100, Phvul.006G036200, Phvul.011G180900

Identifier: PWY-5921
Pathway class: Aminoacyl-tRNA Charging
Linked pathways: L-glutamate -> L-glutamate Biosynthesis
Evidence in the reference record: computational

Summary (from the reference record of this pathway):
The production of glutaminyl-tRNA-gln can occur in two different ways. In Gram-negative bacteria and in the cytosol of eukaryotic cells, there are separate tRNA synthetases for charging tRNAgln with L-glutamine and tRNAGlu with L-glutamate (see tRNA charging). However, Gram-positive bacteria (such as Bacillus subtilis), archaea and the chloroplasts and mitochondria of eukaryotic cells lack a synthetase for charging tRNAgln with L-glutamine (although in some protists and fungi, it is imported from the cytosol into mitochondria). This results in a misacylation of tRNAgln with L-glutamate by a nondiscriminating glutamyl-tRNAGlx synthetase. A second enzyme, glutamyl-tRNAGln amidotransferase, is used to transamidate the misacylated glutamyl-tRNA(gln) to glutaminyl-tRNA-gln. In [PMID 9342321] and in [PMID 18441100]). Other tRNA-dependent amino acid transformations have been reported for asparaginyl-tRNA, selenocysteinyl-tRNA and formylmethionyl-tRNA (reviewed in [PMID 9048478]).
